# Monobactam biosynthesis - Momordica charantia (bitter melon)
KEGG pathway mcha00261
Organism: Momordica charantia (bitter melon) (Eukaryotes > Plants > Eudicots > Cucumber family)
Derived from the reference map by orthology, which does not show that the pathway is active here.
Class: Metabolism > Biosynthesis of other secondary metabolites

Monobactams are beta-lactam antibiotics containing a monocyclic beta-lactam nucleus, which is structurally different from penicillin and cephalosporin core structures with another fused ring. This diagram shows biosynthesis of nocardicin A, a naturally occurring monobactam, via the pentapeptide formed by condensation of L-4-hydroxyphenylglycine (L-pHPG), L-arginine and L-serine. Other naturally occurring monobactams are also shown but the biosynthetic pathway is not yet fully characterized. Sulfazecin and other 3-aminomonobactamic acid derivatives are derived from serine or threonine, and tabtoxinine-beta-lactam is a phytotoxin. Aztreonam, a synthetic monobactam originally isolated as SQ 26,180 from Chromobacterium violaceum, is the first clinically used monobactam.

## Reactions
- L-Aspartate => 4-Phospho-L-aspartate. ATP + L-Aspartate <=> ADP + 4-Phospho-L-aspartate (R00480, EC 2.7.2.4). Catalysed by aspartate kinase: 111011848; bifunctional aspartokinase / homoserine dehydrogenase 1: 111012145.
- Sulfate => Adenylyl sulfate. ATP + Sulfate <=> Diphosphate + Adenylyl sulfate (R00529, EC 2.7.7.4). Catalysed by 3'-phosphoadenosine 5'-phosphosulfate synthase: APS2 (111006556), APS1 (111009330), 111009889.
- Pyruvate + L-Aspartate 4-semialdehyde => (2S,4S)-4-Hydroxy-2,3,4,5-tetrahydrodipicolinate. L-Aspartate 4-semialdehyde + Pyruvate <=> (2S,4S)-4-Hydroxy-2,3,4,5-tetrahydrodipicolinate + H2O (R10147, EC 4.3.3.7). Catalysed by 4-hydroxy-tetrahydrodipicolinate synthase: 111016093.
- (2S,4S)-4-Hydroxy-2,3,4,5-tetrahydrodipicolinate => 2,3,4,5-Tetrahydrodipicolinate. 2,3,4,5-Tetrahydrodipicolinate + NAD+ + H2O <=> (2S,4S)-4-Hydroxy-2,3,4,5-tetrahydrodipicolinate + NADH + H+ (R04198, EC 1.17.1.8). Catalysed by 4-hydroxy-tetrahydrodipicolinate reductase: 111021803.
- (2S,4S)-4-Hydroxy-2,3,4,5-tetrahydrodipicolinate => 2,3,4,5-Tetrahydrodipicolinate. 2,3,4,5-Tetrahydrodipicolinate + NADP+ + H2O <=> (2S,4S)-4-Hydroxy-2,3,4,5-tetrahydrodipicolinate + NADPH + H+ (R04199, EC 1.17.1.8). Catalysed by 4-hydroxy-tetrahydrodipicolinate reductase: 111021803.

## Other genes on the map
- 111015950: uncharacterized protein LOC111015950 [K00133; EC 1.2.1.11]

## Compounds on the reference map, across all species
S-Adenosyl-L-methionine; Pyruvate; L-Aspartate; Sulfate; L-Arginine; L-Serine; L-Tyrosine; L-Threonine; Adenylyl sulfate; L-Aspartate 4-semialdehyde; Isonocardicin A; 3-(4-Hydroxyphenyl)pyruvate; Nocardicin E; Nocardicin A; 4-Phospho-L-aspartate; (S)-4-Hydroxymandelate; 4-Hydroxyphenylglyoxylate; 2,3,4,5-Tetrahydrodipicolinate; N-Acetyl-L-2-amino-6-oxopimelate; L-4-Hydroxyphenylglycine; SQ 26180; Nocardicin C; Isonocardicin C; Nocardicin G; (2S,4S)-4-Hydroxy-2,3,4,5-tetrahydrodipicolinate; C20911; C20912; C20913; C20914; C20915; C20916; Tabtoxin; Tabtoxinine-beta-lactam; Isotabtoxin; Tabtoxinine-delta-lactam; N1-Acetyl-tabtoxinine-beta-lactam; Sulfazecin; MM 42842; 3alpha-Hydroxy-3-aminoacylmonobactamic acid

## Related pathways
- Alanine, aspartate and glutamate metabolism; Glycine, serine and threonine metabolism; Lysine biosynthesis; Phenylalanine, tyrosine and tryptophan biosynthesis
